A KEGG organism pathway
Organism: Megalobrama amblycephala (Wuchang bream) (Eukaryotes > Animals > Fishes > Cypriniformes)
Genes are placed on KEGG's reference pathway by orthology. The organism may not use every step.

[Interactions and regulation (reference wiring, genes placed by orthology)]
- elf2a/elf1/elf2b induces expression of casp21/casp7.
- prdx4 inhibits xiap.
- xiap inhibits casp21/casp7 and traf4a/traf4b.
- casp21/casp7 inhibits btf3/btf3l4, lmnb1/lmnl3/lmnb2, eif5/125276665 [EIF5] and 125278426 [PARP1].
- traf4a/traf4b activates map3k5/si:ch211-1i11.3.
- map3k5/si:ch211-1i11.3 indirectly activates mapk9 group (mapk9, mapk10, mapk8b, mapk8a).
- mapk9 group activates june/jun by phosphorylation.
- june/jun induces expression of dusp10.
- dusp10 inhibits mapk9 group.
- eif2ak3 activates atf4b/atf4a.
- atf4b/atf4a inhibits and represses expression of xiap.
- 125276591 [HTRA2] inhibits xiap.
- casp22 group (casp22, casp10, casp8l1, 125268421 [CASP8], 125268423 [CASP8], 125274319 [CASP8], 125274321 [CASP8]) activates casp21/casp7.
- egfra/125257816 [EGFR] activates kras/zgc:55558.
- kras/zgc:55558 activates braf.
- braf activates mapk1/mapk3.
- The complex of stk3 + sav1 + lats2/lats1 inhibits and represses expression of xiap.
- atm activates tp63.
- atr activates tp63.
- traf6 activates the complex of tab2 + map3k7.
- map3k7 activates map2k7 by phosphorylation.
- map2k7 activates mapk9 group by phosphorylation.

[Genes]
- btf3 (125267188): nascent polypeptide-associated complex subunit beta [K01527]
- btf3l4 (125276047): nascent polypeptide-associated complex subunit beta [K01527]
- apaf1 (125244334): apoptotic protease-activating factor 1 isoform X1 [K02084]
- bokb (125251582): Bcl-2-related ovarian killer protein [K02561]
- boka (125273881): Bcl-2-related ovarian killer protein [K02561]
- traf6 (125265141): TNF receptor-associated factor 6 [K03175; EC 2.3.2.27]
- 125276665: translation initiation factor 5 [K03262]
- eif5 (125278935): translation initiation factor 5 [K03262]
- prdx4 (125266321): peroxiredoxin-4 [K03386; EC 1.11.1.24]
- egfra (125250587): epidermal growth factor receptor [K04361; EC 2.7.10.1]
- 125257816: LOW QUALITY PROTEIN: epidermal growth factor receptor-like [K04361; EC 2.7.10.1]
- braf (125246121): serine/threonine-protein kinase B-raf isoform X1 [K04365; EC 2.7.11.1]
- mapk1 (125267337): mitogen-activated protein kinase 1 isoform X1 [K04371; EC 2.7.11.24]
- mapk3 (125275450): mitogen-activated protein kinase 3 [K04371; EC 2.7.11.24]
- atf4b (125273291): activating transcription factor 4b [K04374]
- atf4a (125274434): cyclic AMP-dependent transcription factor ATF-4 [K04374]
- casp21 (125253569): caspase 21, apoptosis-related cysteine peptidase isoform X1 [K04397; EC 3.4.22.60]
- casp7 (125255638): caspase-7 [K04397; EC 3.4.22.60]
- casp22 (125266561): caspase-22 [K04398; EC 3.4.22.61]
- 125268421: caspase-8-like isoform X1 [K04398; EC 3.4.22.61]
- 125268423: caspase-8-like [K04398; EC 3.4.22.61]
- casp10 (125269841): caspase-8 [K04398; EC 3.4.22.61]
- 125274319: caspase-8-like [K04398; EC 3.4.22.61]
- casp8l1 (125274320): caspase 8, apoptosis-related cysteine peptidase, like 1 isoform X1 [K04398; EC 3.4.22.61]
- 125274321: caspase-8-like isoform X1 [K04398; EC 3.4.22.61]
- tab2 (125278955): TGF-beta-activated kinase 1 and MAP3K7-binding protein 2 isoform X1 [K04404]
- stk3 (125274865): serine/threonine-protein kinase 3 [K04412]
- si:ch211-1i11.3 (125242985): mitogen-activated protein kinase kinase kinase 5 isoform X1 [K04426; EC 2.7.11.25]
- map3k5 (125278830): mitogen-activated protein kinase kinase kinase 5 isoform X1 [K04426; EC 2.7.11.25]
- map3k7 (125278037): mitogen-activated protein kinase kinase kinase 7 isoform X1 [K04427; EC 2.7.11.25]
- map2k7 (125272001): dual specificity mitogen-activated protein kinase kinase 7 isoform X1 [K04431; EC 2.7.12.2]
- mapk9 (125252240): mitogen-activated protein kinase 9 isoform X1 [K04440; EC 2.7.11.24]
- mapk10 (125252441): mitogen-activated protein kinase 10 isoform X1 [K04440; EC 2.7.11.24]
- mapk8b (125255077): mitogen-activated protein kinase 8 isoform X1 [K04440; EC 2.7.11.24]
- mapk8a (125277047): mitogen-activated protein kinase 8 isoform X1 [K04440; EC 2.7.11.24]
- june (125266201): LOW QUALITY PROTEIN: junE proto-oncogene, AP-1 transcription factor subunit [K04448]
- jun (125279071): transcription factor AP-1 [K04448]
- xiap (125259069): E3 ubiquitin-protein ligase XIAP isoform X1 [K04725; EC 2.3.2.27]
- aifm1 (125266557): apoptosis-inducing factor 1, mitochondrial isoform X1 [K04727; EC 1.-.-.-]
- atm (125248362): serine-protein kinase ATM [K04728; EC 2.7.11.1]
- tspo (125273780): translocator protein [K05770]
- mfn2 (125280285): mitofusin-2 [K06030; EC 3.6.5.-]
- atr (125250462): LOW QUALITY PROTEIN: serine/threonine-protein kinase ATR [K06640; EC 2.7.11.1]
- lmnb1 (125255366): lamin-B1 isoform X1 [K07611]
- lmnl3 (125259881): lamin L3 isoform X1 [K07611]
- lmnb2 (125263179): LOW QUALITY PROTEIN: lamin-B2 [K07611]
- kras (125246538): GTPase KRas isoform X1 [K07827]
- zgc:55558 (125279450): GTPase KRas [K07827]
- rhot1b (125272923): mitochondrial Rho GTPase 1 [K07870; EC 3.6.5.-]
- rhot1a (125275485): mitochondrial Rho GTPase 1 [K07870; EC 3.6.5.-]
- 125276591: serine protease HTRA2, mitochondrial-like [K08669; EC 3.4.21.108]
- 125274371: cytochrome c [K08738]
- 125275401: cytochrome c iso-1/iso-2-like [K08738]
- lats2 (125270528): serine/threonine-protein kinase LATS2 [K08791; EC 2.7.11.1]
- lats1 (125277746): serine/threonine-protein kinase LATS1 [K08791; EC 2.7.11.1]
- eif2ak3 (125276576): eukaryotic translation initiation factor 2-alpha kinase 3 [K08860; EC 2.7.11.1]
- elf2a (125259087): ETS-related transcription factor Elf-2a isoform X1 [K09428]
- elf1 (125259192): ETS-related transcription factor Elf-1 isoform X1 [K09428]
- elf2b (125272491): ETS-related transcription factor Elf-2b isoform X1 [K09428]
- traf4a (125248399): TNF receptor-associated factor 4 [K09848]
- traf4b (125252734): TNF receptor-associated factor 4 [K09848]
- tp63 (125273917): tumor protein 63 isoform X1 [K10149]
- birc6 (125268728): LOW QUALITY PROTEIN: baculoviral IAP repeat-containing protein 6 [K10586; EC 2.3.2.23]
- sav1 (125277311): scaffold protein salvador [K16686]
- dnm1l (125246774): dynamin-1-like protein isoform X1 [K17065; EC 3.6.5.5]
- si:dkey-32e23.4 (125280367): dynamin-1-like protein isoform X1 [K17065; EC 3.6.5.5]
- dusp10 (125278557): dual specificity protein phosphatase 10 [K20216; EC 3.1.3.16, 3.1.3.48]
- 125278426: poly [ADP-ribose] polymerase 1-like [K24070; EC 2.4.2.30]

This pathway is Apoptosis - fly - Megalobrama amblycephala (Wuchang bream).
KEGG pathway mamb04214
Class: Cellular Processes > Cell growth and death

Apoptosis, or programmed cell death, is a critical factor in homeostasis in all multicellular organisms, playing a crucial role in removing excess unwanted cells without stimulation of an immune response. Caspases are the central components of the apoptotic response. In Drosophila, Dark promotes activation of the initiator caspase Dronc. Drosophila inhibitor of apoptosis protein 1 (DIAP1) inhibits Dronc and the effector caspases Drice and Dcp-1. RHG family proteins such as Rpr, Hid, Grim, Sickle, and Jafrac-2 promote cell death, in part by disrupting DIAP1's ability to inhibit caspase activity. Proapoptotic proteins such as caspases and RHG proteins are regulated through multiple pathways. The Drosophila steroid hormone ecdysone mediates cell death by controling the up-regulation of a number of proapoptotic genes. Cytotoxic stress such as DNA damage can activate P53, which in turn induces the expression of RHG genes. Eiger can initiate cell death through an IAP-sensitive cell death pathway via JNK signaling. Hid, a member of the RHG family, is negatively regulated by the epidermal growth factor (EGF) receptor-dependent survival signaling and positively regulated by the tumor suppressors Hippo, Salvador, and Warts.
